One subsystem of AGORA2 Corynebacterium ureicelerivorans DSM 45051, a genome-scale metabolic model of Corynebacterium ureicelerivorans DSM 45051, version 2.01: 4 reactions and 9 genes.

1. 5aizc decarboxylase, EC 4.1.1.21
   5-amino-1-(5-phospho-D-ribosyl)imidazole-4-carboxylate + H+ => 5-amino-1-(5-phospho-D-ribosyl)imidazole + CO2  (cytosol)
   Genes: (g.244935.CDS.502 and g.244935.CDS.135) or g.244935.CDS.135 or g.244935.CDS.502
   MetaNetX MNXR81638

2. adenosine hydrolase, EC 3.2.2.8
   Adenosine + H2O => Adenine + D-ribose  (cytosol)
   Genes: g.244935.CDS.1268 or g.244935.CDS.74 or g.244935.CDS.1431
   MetaNetX MNXR68287

3. 5-Nucleotidase (IMP), EC 3.1.3.5, 3.1.3.99
   H2O + IMP => Inosine + phosphate  (cytosol)
   Genes: g.244935.CDS.1156 or g.244935.CDS.267 or g.244935.CDS.1436
   Rhea 27721; KEGG R01126; MetaNetX MNXR102030

4. Xanthine phosphoribosyltransferase, reversible, EC 2.4.2.22, 2.4.2.8
   Diphosphate + Xanthosine 5-phosphate <=> 5-Phospho-alpha-D-ribose 1-diphosphate + Xanthine  (cytosol)
   Genes: g.244935.CDS.1313
   MetaNetX MNXR70076

Subsystem: Purine catabolism